Organism: Halobacteroides halobius DSM 5150. Proteins placed by automatic annotation (unreviewed entries).

Sub-pathway: L-seryl-tRNA(Sec) from L-serine and tRNA(Sec)
Step 1 of 1: serine--tRNA ligase (EC 6.1.1.11). Genes: serS (Halha_0027, L0K692)
  tRNA(Sec) + L-serine + ATP = L-seryl-tRNA(Sec) + AMP + diphosphate + H(+) [RHEA:42580]
  tRNA(Ser) + L-serine + ATP = L-seryl-tRNA(Ser) + AMP + diphosphate + H(+) [RHEA:12292]

Sub-pathway: selenocysteinyl-tRNA(Sec) from L-seryl-tRNA(Sec) (bacterial route)
Step 1 of 1: L-seryl-tRNA(Sec) selenium transferase (EC 2.9.1.1). Genes: selA (Halha_2181, L0K9S4)
  L-seryl-tRNA(Sec) + selenophosphate + H(+) = L-selenocysteinyl-tRNA(Sec) + phosphate [RHEA:22728]

Pathway: selenocysteinyl-tRNA(Sec) biosynthesis (aminoacyl-trna biosynthesis) in Halobacteroides halobius DSM 5150.
